Formaldehyde degradation in Rubripirellula reticaptiva

Class: One-carbon metabolism. Proteins placed by automatic annotation (unreviewed entries).

Sub-pathway: formate from formaldehyde (H(4)MPT route)
Step 3 of 5: methenyltetrahydromethanopterin cyclohydrolase (EC 3.5.4.27). Genes: mch (Poly59_27140, A0A5C6ER70)
  5,10-methenyl-5,6,7,8-tetrahydromethanopterin + H2O = N(5)-formyl-5,6,7,8-tetrahydromethanopterin + H(+) [RHEA:19053]
Step 4 of 5: formylmethanofuran--tetrahydromethanopterin N-formyltransferase (EC 2.3.1.101). Genes: fhcD_1 (Poly59_43670, A0A5C6EKT0)
  N-formylmethanofuran + 5,6,7,8-tetrahydromethanopterin + H(+) = N(5)-formyl-5,6,7,8-tetrahydromethanopterin + methanofuran [RHEA:18061]
